Pathway: Sulfur metabolism - Clostridium innocuum
KEGG pathway ciu00920
Organism: Clostridium innocuum (Prokaryotes > Bacteria > Clostridia > Clostridium)
The steps and any description are KEGG's general ones. This genome's genes are matched to them by orthology.
Class: Metabolism > Energy metabolism

[Cysteine biosynthesis, serine => cysteine (module M00021, complete in this genome)]
1) L-Serine => O-Acetyl-L-serine. L-Serine + Acetyl-CoA <=> O-Acetyl-L-serine + CoA (R00586, EC 2.3.1.30). Catalysed by serine O-acetyltransferase: cysE (G4D55_12480).
2) O-Acetyl-L-serine + Hydrogen sulfide => L-Cysteine. O-Acetyl-L-serine + Hydrogen sulfide <=> L-Cysteine + Acetate (R00897, EC 2.5.1.47). Catalysed by cysteine synthase: G4D55_12485, cysK (G4D55_15975).

[Further reactions]
- Sulfite <=> Hydrogen sulfide. Hydrogen sulfide + 3 NADP+ + 3 H2O <=> Sulfite + 3 NADPH + 3 H+ (R00858, EC 1.8.1.2). Catalysed by anaerobic sulfite reductase subunit C: asrC (G4D55_14325); anaerobic sulfite reductase subunit A: asrA (G4D55_14315); anaerobic sulfite reductase subunit B: asrB (G4D55_14320).
- Sulfite <=> Hydrogen sulfide. Hydrogen sulfide + 6 Oxidized ferredoxin + 3 H2O <=> Sulfite + 6 Reduced ferredoxin + 6 H+ (R00859, EC 1.8.7.1). Catalysed by sulfite reductase (ferredoxin): G4D55_09745.
- 3'-Phosphoadenylyl sulfate => Adenylyl sulfate. 3'-Phosphoadenylyl sulfate + H2O <=> Adenylyl sulfate + Orthophosphate (R00508, EC 3.1.3.7). Catalysed by bifunctional oligoribonuclease and PAP phosphatase NrnA: G4D55_11525.
- Sulfite <=> Hydrogen sulfide. Sulfite + 3 NADH + 3 H+ <=> Hydrogen sulfide + 3 NAD+ + 3 H2O (R10146). Catalysed by anaerobic sulfite reductase subunit C: asrC; anaerobic sulfite reductase subunit A: asrA; anaerobic sulfite reductase subunit B: asrB.
- L-Homoserine => O-Succinyl-L-homoserine. Succinyl-CoA + L-Homoserine <=> CoA + O-Succinyl-L-homoserine (R01777, EC 2.3.1.46). Catalysed by homoserine O-succinyltransferase/O-acetyltransferase: G4D55_11885.

[Modules complete in this genome]
- Cysteine biosynthesis, serine => cysteine (M00021)
